A KEGG organism pathway
Organism: Devosia rhizosphaerae (Prokaryotes > Bacteria > Alphaproteobacteria > Devosia)
Derived from the reference map by orthology, which does not show that the pathway is active here.
Only part of this genome's gene assignments is listed here.

Reactions:
- UDP-glucose => UDP-glucuronate. UDP-glucose + H2O + 2 NAD+ <=> UDP-glucuronate + 2 NADH + 2 H+ (R00286, EC 1.1.1.22). Catalysed by UDPglucose 6-dehydrogenase: QOV41_08420.
- GDP-mannose => GDP-4-dehydro-6-deoxy-D-mannose. GDP-mannose <=> GDP-4-dehydro-6-deoxy-D-mannose + H2O (R00888, EC 4.2.1.47). Catalysed by GDPmannose 4,6-dehydratase: gmd (QOV41_17430).
- UDP-N-acetyl-alpha-D-glucosamine <=> UDP-N-acetyl-D-mannosamine (R00420, EC 5.1.3.14). Catalysed by UDP-N-acetylglucosamine 2-epimerase (non-hydrolysing): wecB (QOV41_13785).
- D-Glucose 1-phosphate <=> UDP-glucose. UTP + D-Glucose 1-phosphate <=> Diphosphate + UDP-glucose (R00289, EC 2.7.7.9). Catalysed by UTP--glucose-1-phosphate uridylyltransferase: galU (QOV41_02830).
- N-Acetyl-alpha-D-glucosamine 1-phosphate => UDP-N-acetyl-alpha-D-glucosamine. UTP + N-Acetyl-alpha-D-glucosamine 1-phosphate <=> Diphosphate + UDP-N-acetyl-alpha-D-glucosamine (R00416, EC 2.7.7.23). Catalysed by bifunctional UDP-N-acetylglucosamine pyrophosphorylase / glucosamine-1-phosphate N-acetyltransferase: glmU (QOV41_11620).

Name of this pathway: O-Antigen nucleotide sugar biosynthesis - Devosia rhizosphaerae
KEGG pathway dri00541
Class: Metabolism > Glycan biosynthesis and metabolism
